N-acetylneuraminate degradation in Panthera tigris altaica

Class: Amino-sugar metabolism. Proteins placed by automatic annotation (unreviewed entries).

Sub-pathway: D-fructose 6-phosphate from N-acetylneuraminate
Step 4 of 5: N-acetylglucosamine-6-phosphate deacetylase (EC 3.5.1.25). Genes: ENSPTIG00000017284.1 (A0A8C9K7I5)
  N-acetyl-D-glucosamine 6-phosphate + H2O = D-glucosamine 6-phosphate + acetate [RHEA:22936]
